Organism: Streptomyces mangrovisoli. Proteins placed by automatic annotation (unreviewed entries).

Sub-pathway: L-kynurenine from L-tryptophan
Step 1 of 2: tryptophan 2,3-dioxygenase (EC 1.13.11.11). Genes: kynA (WN71_001815, A0A1J4P7Y7)
  L-tryptophan + O2 = N-formyl-L-kynurenine [RHEA:24536]

Pathway: L-tryptophan degradation via kynurenine pathway (amino-acid degradation) in Streptomyces mangrovisoli.
